# Amino sugar and nucleotide sugar metabolism - Chryseobacterium nakagawai
KEGG pathway cnk00520
Organism: Chryseobacterium nakagawai (Prokaryotes > Bacteria > Bacteroidota > Chryseobacterium)
Derived from the reference map by orthology, which does not show that the pathway is active here.
Class: Metabolism > Glycan biosynthesis and metabolism

UDP-GlcA/GalA biosynthesis, UDP-Glc => UDP-GlcA => UDP-GalA (module M00999, complete in this genome):
1. UDP-glucose => UDP-glucuronate. UDP-glucose + H2O + 2 NAD+ <=> UDP-glucuronate + 2 NADH + 2 H+ (R00286, EC 1.1.1.22). Catalysed by UDPglucose 6-dehydrogenase: EG343_15950.
2. UDP-glucuronate <=> UDP-D-galacturonate (R01385, EC 5.1.3.6). Catalysed by UDP-glucuronate 4-epimerase: EG343_13445.

UDP-MurNAc biosynthesis, Fru-6P => UDP-MurNAc (module M00995, partly present):
1. D-Fructose 6-phosphate => D-Glucosamine 6-phosphate. L-Glutamine + D-Fructose 6-phosphate <=> L-Glutamate + D-Glucosamine 6-phosphate (R00768, EC 2.6.1.16). Catalysed by glutamine---fructose-6-phosphate transaminase (isomerizing): glmS (EG343_18650).
2. D-Glucosamine 6-phosphate <=> alpha-D-Glucosamine 1-phosphate. Reaction R02060. No gene is listed for this step.
3. alpha-D-Glucosamine 1-phosphate => N-Acetyl-alpha-D-glucosamine 1-phosphate. Reaction R05332. No gene is listed for this step.
4. N-Acetyl-alpha-D-glucosamine 1-phosphate => UDP-N-acetyl-alpha-D-glucosamine. Reaction R00416. No gene is listed for this step.
5. UDP-N-acetyl-alpha-D-glucosamine => UDP-N-acetyl-3-(1-carboxyvinyl)-D-glucosamine. Phosphoenolpyruvate + UDP-N-acetyl-alpha-D-glucosamine <=> UDP-N-acetyl-3-(1-carboxyvinyl)-D-glucosamine + Orthophosphate (R00660, EC 2.5.1.7). Catalysed by UDP-N-acetylglucosamine 1-carboxyvinyltransferase: murA (EG343_09230).
6. UDP-N-acetyl-3-(1-carboxyvinyl)-D-glucosamine => UDP-N-acetylmuramate. UDP-N-acetylmuramate + NAD+ <=> UDP-N-acetyl-3-(1-carboxyvinyl)-D-glucosamine + NADH + H+ (R03191, EC 1.3.1.98). Catalysed by UDP-N-acetylmuramate dehydrogenase: EG343_09305. Alternatively: UDP-N-acetylmuramate + NADP+ <=> UDP-N-acetyl-3-(1-carboxyvinyl)-D-glucosamine + NADPH + H+ (R03192, EC 1.3.1.98). Catalysed by UDP-N-acetylmuramate dehydrogenase: EG343_09305.

UDP-MurNAc biosynthesis, anhMurNAc => UDP-MurNAc (module M00996, partly present):
1. 1,6-Anhydro-N-acetyl-beta-muramate => N-Acetylmuramic acid 6-phosphate. ATP + 1,6-Anhydro-N-acetyl-beta-muramate + H2O <=> ADP + N-Acetylmuramic acid 6-phosphate (R12755, EC 2.7.1.170). Catalysed by anhydro-N-acetylmuramic acid kinase: EG343_06885.
2. N-Acetylmuramic acid 6-phosphate => N-Acetylmuramate. Reaction R11785. No gene is listed for this step.
3. N-Acetylmuramate => N-Acetylmuramic acid alpha-1-phosphate. N-Acetylmuramate + ATP <=> N-Acetylmuramic acid alpha-1-phosphate + ADP (R11024, EC 2.7.1.221). Catalysed by N-acetylmuramate 1-kinase: EG343_15585.
4. N-Acetylmuramic acid alpha-1-phosphate => UDP-N-acetylmuramate. N-Acetylmuramic acid alpha-1-phosphate + UTP <=> UDP-N-acetylmuramate + Diphosphate (R11025, EC 2.7.7.99). Catalysed by N-acetyl-alpha-D-muramate 1-phosphate uridylyltransferase: EG343_15575.

UDP-Glc biosynthesis, Glc => UDP-Glc (module M00549, partly present):
1. alpha-D-Glucose => alpha-D-Glucose 6-phosphate. ATP + alpha-D-Glucose <=> ADP + alpha-D-Glucose 6-phosphate (R01786, EC 2.7.1.2). Catalysed by glucokinase: EG343_22035; glucokinase: EG343_13490.
2. alpha-D-Glucose 6-phosphate <=> D-Glucose 1-phosphate. D-Glucose 1-phosphate <=> alpha-D-Glucose 6-phosphate (R00959, EC 5.4.2.2). Catalysed by phosphoglucomutase: EG343_02325.
3. D-Glucose 1-phosphate <=> UDP-glucose. Reaction R00289. No gene is listed for this step.

GDP-Man biosynthesis, Man => GDP-Man (module M01015, partly present):
1. D-Mannose => D-Mannose 6-phosphate. Reaction R01326. No gene is listed for this step.
2. D-Mannose 6-phosphate <=> D-Mannose 1-phosphate (R01818, EC 5.4.2.8). Catalysed by phosphomannomutase: glmM (EG343_13835).
3. D-Mannose 1-phosphate <=> GDP-mannose. GTP + D-Mannose 1-phosphate <=> Diphosphate + GDP-mannose (R00885, EC 2.7.7.13). Catalysed by mannose-1-phosphate guanylyltransferase: EG343_08525, EG343_14275.

Further reactions:
* UDP-glucose <=> UDP-alpha-D-galactose (R00291, EC 5.1.3.2). Catalysed by UDP-glucose 4-epimerase: galE (EG343_23655).
* Chitin => N-Acetyl-D-glucosamine. Chitin + H2O <=> N-Acetyl-D-glucosamine + Chitin (R01206, EC 3.2.1.14). Catalysed by basic endochitinase B: EG343_23015.
* N-Acetyl-D-glucosamine => N-Acetyl-alpha-D-glucosamine 1-phosphate. N-Acetyl-D-glucosamine + ATP <=> N-Acetyl-alpha-D-glucosamine 1-phosphate + ADP (R08968, EC 2.7.1.162, 2.7.1.-). Catalysed by N-acetylmuramate 1-kinase: EG343_15585.
* Chitin => Chitobiose. Chitin + H2O <=> Chitobiose + Chitin (R02334, EC 3.2.1.14). Catalysed by basic endochitinase B: EG343_23015.
* Chitobiose => N-Acetyl-D-glucosamine. Chitobiose + H2O <=> 2 N-Acetyl-D-glucosamine (R00022, EC 3.2.1.52). Catalysed by beta-N-acetylhexosaminidase: EG343_16945; hexosaminidase: EG343_22780.
* alpha-D-Glucose 6-phosphate <=> beta-D-Fructose 6-phosphate (R02740, EC 5.3.1.9). Catalysed by glucose-6-phosphate isomerase: EG343_12875.
* alpha-D-Glucose 6-phosphate <=> D-Fructose 6-phosphate (R13199, EC 5.3.1.9). Catalysed by glucose-6-phosphate isomerase: EG343_12875.
* D-Glucose 1-phosphate <=> ADP-glucose. ATP + D-Glucose 1-phosphate <=> Diphosphate + ADP-glucose (R00948, EC 2.7.7.27). Catalysed by glucose-1-phosphate adenylyltransferase: EG343_02810.
* D-Glucose 1-phosphate => dTDP-glucose. dTTP + D-Glucose 1-phosphate <=> Diphosphate + dTDP-glucose (R02328, EC 2.7.7.24). Catalysed by glucose-1-phosphate thymidylyltransferase: rfbA (EG343_15940), EG343_16985.

Modules complete in this genome:
* UDP-GlcA/GalA biosynthesis, UDP-Glc => UDP-GlcA => UDP-GalA (M00999)
